A KEGG organism pathway
Organism: Azospirillum thermophilum (Prokaryotes > Bacteria > Alphaproteobacteria > Azospirillum)
Genes are placed on KEGG's reference pathway by orthology. The organism may not use every step.

Reaction sequence 1:
1. Acetyl-[acyl-carrier protein] + Malonyl-[acyl-carrier protein] => Acetoacetyl-[acp]. Acetyl-[acyl-carrier protein] + Malonyl-[acyl-carrier protein] <=> Acetoacetyl-[acp] + CO2 + Acyl-carrier protein (R04355, EC 2.3.1.179, 2.3.1.41). Catalysed by 3-oxoacyl-[acyl-carrier-protein] synthase I: DEW08_08435; 3-oxoacyl-[acyl-carrier-protein] synthase II: fabF (DEW08_07505), fabF (DEW08_13765).
2. Acetoacetyl-[acp] <=> (3R)-3-Hydroxybutanoyl-[acyl-carrier protein]. (3R)-3-Hydroxybutanoyl-[acyl-carrier protein] + NADP+ <=> Acetoacetyl-[acp] + NADPH + H+ (R04533, EC 1.1.1.100). Catalysed by 3-oxoacyl-[acyl-carrier protein] reductase: DEW08_00615, DEW08_04315, DEW08_08445, DEW08_12345, DEW08_13775, DEW08_23230, DEW08_25405, DEW08_26325, DEW08_29960.
3. (3R)-3-Hydroxybutanoyl-[acyl-carrier protein] <=> But-2-enoyl-[acyl-carrier protein]. (3R)-3-Hydroxybutanoyl-[acyl-carrier protein] <=> But-2-enoyl-[acyl-carrier protein] + H2O (R04428, EC 4.2.1.59). Catalysed by 3-hydroxyacyl-[acyl-carrier-protein] dehydratase: fabZ (DEW08_05910).
4. But-2-enoyl-[acyl-carrier protein] <=> Butyryl-[acp]. Butyryl-[acp] + NAD+ <=> But-2-enoyl-[acyl-carrier protein] + NADH + H+ (R04429, EC 1.3.1.9). Catalysed by enoyl-[acyl-carrier protein] reductase I: DEW08_05195, DEW08_11865; enoyl-[acyl-carrier protein] reductase II: DEW08_08065. Alternatively: Butyryl-[acp] + NADP+ <=> But-2-enoyl-[acyl-carrier protein] + NADPH + H+ (R04430, EC 1.3.1.10). Catalysed by enoyl-[acyl-carrier protein] reductase I: DEW08_05195, DEW08_11865.
5. Butyryl-[acp] + Malonyl-[acyl-carrier protein] => 3-Oxohexanoyl-[acp]. Butyryl-[acp] + Malonyl-[acyl-carrier protein] <=> 3-Oxohexanoyl-[acp] + CO2 + Acyl-carrier protein (R04952, EC 2.3.1.179, 2.3.1.41). Catalysed by 3-oxoacyl-[acyl-carrier-protein] synthase I: DEW08_08435; 3-oxoacyl-[acyl-carrier-protein] synthase II: fabF.
6. 3-Oxohexanoyl-[acp] <=> (3R)-3-Hydroxyhexanoyl-[acyl-carrier protein]. (3R)-3-Hydroxyhexanoyl-[acyl-carrier protein] + NADP+ <=> 3-Oxohexanoyl-[acp] + NADPH + H+ (R04953, EC 1.1.1.100). Catalysed by 3-oxoacyl-[acyl-carrier protein] reductase: DEW08_00615, DEW08_04315, DEW08_08445, DEW08_12345, DEW08_13775, DEW08_23230, DEW08_25405, DEW08_26325, DEW08_29960.
7. (3R)-3-Hydroxyhexanoyl-[acyl-carrier protein] <=> trans-Hex-2-enoyl-[acp]. (3R)-3-Hydroxyhexanoyl-[acyl-carrier protein] <=> trans-Hex-2-enoyl-[acp] + H2O (R04954, EC 4.2.1.59). Catalysed by 3-hydroxyacyl-[acyl-carrier-protein] dehydratase: fabZ.
8. trans-Hex-2-enoyl-[acp] <=> Hexanoyl-[acp]. Hexanoyl-[acp] + NAD+ <=> trans-Hex-2-enoyl-[acp] + NADH + H+ (R04955, EC 1.3.1.9). Catalysed by enoyl-[acyl-carrier protein] reductase I: DEW08_05195, DEW08_11865; enoyl-[acyl-carrier protein] reductase II: DEW08_08065. Alternatively: Hexanoyl-[acp] + NADP+ <=> trans-Hex-2-enoyl-[acp] + NADPH + H+ (R04956, EC 1.3.1.10). Catalysed by enoyl-[acyl-carrier protein] reductase I: DEW08_05195, DEW08_11865.
9. Hexanoyl-[acp] + Malonyl-[acyl-carrier protein] => 3-Oxooctanoyl-[acp]. Hexanoyl-[acp] + Malonyl-[acyl-carrier protein] <=> 3-Oxooctanoyl-[acp] + CO2 + Acyl-carrier protein (R04957, EC 2.3.1.179, 2.3.1.41). Catalysed by 3-oxoacyl-[acyl-carrier-protein] synthase I: DEW08_08435; 3-oxoacyl-[acyl-carrier-protein] synthase II: fabF.
10. 3-Oxooctanoyl-[acp] <=> (3R)-3-Hydroxyoctanoyl-[acyl-carrier protein]. (3R)-3-Hydroxyoctanoyl-[acyl-carrier protein] + NADP+ <=> 3-Oxooctanoyl-[acp] + NADPH + H+ (R04536, EC 1.1.1.100). Catalysed by 3-oxoacyl-[acyl-carrier protein] reductase: DEW08_00615, DEW08_04315, DEW08_08445, DEW08_12345, DEW08_13775, DEW08_23230, DEW08_25405, DEW08_26325, DEW08_29960.
11. (3R)-3-Hydroxyoctanoyl-[acyl-carrier protein] <=> trans-Oct-2-enoyl-[acp]. (3R)-3-Hydroxyoctanoyl-[acyl-carrier protein] <=> trans-Oct-2-enoyl-[acp] + H2O (R04537, EC 4.2.1.59). Catalysed by 3-hydroxyacyl-[acyl-carrier-protein] dehydratase: fabZ.
12. trans-Oct-2-enoyl-[acp] <=> Octanoyl-[acp]. Octanoyl-[acp] + NAD+ <=> trans-Oct-2-enoyl-[acp] + NADH + H+ (R04958, EC 1.3.1.9). Catalysed by enoyl-[acyl-carrier protein] reductase I: DEW08_05195, DEW08_11865; enoyl-[acyl-carrier protein] reductase II: DEW08_08065. Alternatively: Octanoyl-[acp] + NADP+ <=> trans-Oct-2-enoyl-[acp] + NADPH + H+ (R04959, EC 1.3.1.10). Catalysed by enoyl-[acyl-carrier protein] reductase I: DEW08_05195, DEW08_11865.
13. Octanoyl-[acp] + Malonyl-[acyl-carrier protein] => 3-Oxodecanoyl-[acp]. Octanoyl-[acp] + Malonyl-[acyl-carrier protein] <=> 3-Oxodecanoyl-[acp] + CO2 + Acyl-carrier protein (R04960, EC 2.3.1.179, 2.3.1.41). Catalysed by 3-oxoacyl-[acyl-carrier-protein] synthase I: DEW08_08435; 3-oxoacyl-[acyl-carrier-protein] synthase II: fabF.
14. 3-Oxodecanoyl-[acp] <=> (3R)-3-Hydroxydecanoyl-[acyl-carrier protein]. (3R)-3-Hydroxydecanoyl-[acyl-carrier protein] + NADP+ <=> 3-Oxodecanoyl-[acp] + NADPH (R04534, EC 1.1.1.100). Catalysed by 3-oxoacyl-[acyl-carrier protein] reductase: DEW08_00615, DEW08_04315, DEW08_08445, DEW08_12345, DEW08_13775, DEW08_23230, DEW08_25405, DEW08_26325, DEW08_29960.
15. (3R)-3-Hydroxydecanoyl-[acyl-carrier protein] <=> trans-Dec-2-enoyl-[acp]. (3R)-3-Hydroxydecanoyl-[acyl-carrier protein] <=> trans-Dec-2-enoyl-[acp] + H2O (R04535, EC 4.2.1.59). Catalysed by 3-hydroxyacyl-[acyl-carrier-protein] dehydratase: fabZ.
16. trans-Dec-2-enoyl-[acp] <=> Decanoyl-[acp]. Decanoyl-[acp] + NAD+ <=> trans-Dec-2-enoyl-[acp] + NADH + H+ (R04961, EC 1.3.1.9). Catalysed by enoyl-[acyl-carrier protein] reductase I: DEW08_05195, DEW08_11865; enoyl-[acyl-carrier protein] reductase II: DEW08_08065. Alternatively: Decanoyl-[acp] + NADP+ <=> trans-Dec-2-enoyl-[acp] + NADPH + H+ (R04962, EC 1.3.1.10). Catalysed by enoyl-[acyl-carrier protein] reductase I: DEW08_05195, DEW08_11865.
17. Decanoyl-[acp] + Malonyl-[acyl-carrier protein] => 3-Oxododecanoyl-[acp]. Decanoyl-[acp] + Malonyl-[acyl-carrier protein] <=> 3-Oxododecanoyl-[acp] + CO2 + Acyl-carrier protein (R04963, EC 2.3.1.179, 2.3.1.41). Catalysed by 3-oxoacyl-[acyl-carrier-protein] synthase I: DEW08_08435; 3-oxoacyl-[acyl-carrier-protein] synthase II: fabF.
18. 3-Oxododecanoyl-[acp] <=> (3R)-3-Hydroxydodecanoyl-[acyl-carrier protein]. (3R)-3-Hydroxydodecanoyl-[acyl-carrier protein] + NADP+ <=> 3-Oxododecanoyl-[acp] + NADPH + H+ (R04964, EC 1.1.1.100). Catalysed by 3-oxoacyl-[acyl-carrier protein] reductase: DEW08_00615, DEW08_04315, DEW08_08445, DEW08_12345, DEW08_13775, DEW08_23230, DEW08_25405, DEW08_26325, DEW08_29960.
19. (3R)-3-Hydroxydodecanoyl-[acyl-carrier protein] <=> trans-Dodec-2-enoyl-[acp]. (3R)-3-Hydroxydodecanoyl-[acyl-carrier protein] <=> trans-Dodec-2-enoyl-[acp] + H2O (R04965, EC 4.2.1.59). Catalysed by 3-hydroxyacyl-[acyl-carrier-protein] dehydratase: fabZ.
20. trans-Dodec-2-enoyl-[acp] <=> Dodecanoyl-[acyl-carrier protein]. Dodecanoyl-[acyl-carrier protein] + NAD+ <=> trans-Dodec-2-enoyl-[acp] + NADH + H+ (R04724, EC 1.3.1.9). Catalysed by enoyl-[acyl-carrier protein] reductase I: DEW08_05195, DEW08_11865; enoyl-[acyl-carrier protein] reductase II: DEW08_08065. Alternatively: Dodecanoyl-[acyl-carrier protein] + NADP+ <=> trans-Dodec-2-enoyl-[acp] + NADPH + H+ (R04725, EC 1.3.1.10). Catalysed by enoyl-[acyl-carrier protein] reductase I: DEW08_05195, DEW08_11865.
21. Dodecanoyl-[acyl-carrier protein] + Malonyl-[acyl-carrier protein] => 3-Oxotetradecanoyl-[acp]. Dodecanoyl-[acyl-carrier protein] + Malonyl-[acyl-carrier protein] <=> 3-Oxotetradecanoyl-[acp] + CO2 + Acyl-carrier protein (R04726, EC 2.3.1.179, 2.3.1.41). Catalysed by 3-oxoacyl-[acyl-carrier-protein] synthase I: DEW08_08435; 3-oxoacyl-[acyl-carrier-protein] synthase II: fabF.
22. 3-Oxotetradecanoyl-[acp] <=> (3R)-3-Hydroxytetradecanoyl-[acyl-carrier protein]. (3R)-3-Hydroxytetradecanoyl-[acyl-carrier protein] + NADP+ <=> 3-Oxotetradecanoyl-[acp] + NADPH + H+ (R04566, EC 1.1.1.100). Catalysed by 3-oxoacyl-[acyl-carrier protein] reductase: DEW08_00615, DEW08_04315, DEW08_08445, DEW08_12345, DEW08_13775, DEW08_23230, DEW08_25405, DEW08_26325, DEW08_29960.
23. (3R)-3-Hydroxytetradecanoyl-[acyl-carrier protein] <=> trans-Tetradec-2-enoyl-[acp]. (3R)-3-Hydroxytetradecanoyl-[acyl-carrier protein] <=> trans-Tetradec-2-enoyl-[acp] + H2O (R04568, EC 4.2.1.59). Catalysed by 3-hydroxyacyl-[acyl-carrier-protein] dehydratase: fabZ.
24. trans-Tetradec-2-enoyl-[acp] <=> Tetradecanoyl-[acp]. Tetradecanoyl-[acp] + NAD+ <=> trans-Tetradec-2-enoyl-[acp] + NADH + H+ (R04966, EC 1.3.1.9). Catalysed by enoyl-[acyl-carrier protein] reductase I: DEW08_05195, DEW08_11865; enoyl-[acyl-carrier protein] reductase II: DEW08_08065. Alternatively: Tetradecanoyl-[acp] + NADP+ <=> trans-Tetradec-2-enoyl-[acp] + NADPH + H+ (R04967, EC 1.3.1.10). Catalysed by enoyl-[acyl-carrier protein] reductase I: DEW08_05195, DEW08_11865.
25. Tetradecanoyl-[acp] + Malonyl-[acyl-carrier protein] => 3-Oxohexadecanoyl-[acp]. Tetradecanoyl-[acp] + Malonyl-[acyl-carrier protein] <=> 3-Oxohexadecanoyl-[acp] + CO2 + Acyl-carrier protein (R04968, EC 2.3.1.179, 2.3.1.41). Catalysed by 3-oxoacyl-[acyl-carrier-protein] synthase I: DEW08_08435; 3-oxoacyl-[acyl-carrier-protein] synthase II: fabF.
26. 3-Oxohexadecanoyl-[acp] <=> (3R)-3-Hydroxypalmitoyl-[acyl-carrier protein]. (3R)-3-Hydroxypalmitoyl-[acyl-carrier protein] + NADP+ <=> 3-Oxohexadecanoyl-[acp] + NADPH + H+ (R04543, EC 1.1.1.100). Catalysed by 3-oxoacyl-[acyl-carrier protein] reductase: DEW08_00615, DEW08_04315, DEW08_08445, DEW08_12345, DEW08_13775, DEW08_23230, DEW08_25405, DEW08_26325, DEW08_29960.
27. (3R)-3-Hydroxypalmitoyl-[acyl-carrier protein] <=> trans-Hexadec-2-enoyl-[acp]. (3R)-3-Hydroxypalmitoyl-[acyl-carrier protein] <=> trans-Hexadec-2-enoyl-[acp] + H2O (R04544, EC 4.2.1.59). Catalysed by 3-hydroxyacyl-[acyl-carrier-protein] dehydratase: fabZ.
28. trans-Hexadec-2-enoyl-[acp] <=> Hexadecanoyl-[acp]. Hexadecanoyl-[acp] + NAD+ <=> trans-Hexadec-2-enoyl-[acp] + NADH + H+ (R04969, EC 1.3.1.9). Catalysed by enoyl-[acyl-carrier protein] reductase I: DEW08_05195, DEW08_11865; enoyl-[acyl-carrier protein] reductase II: DEW08_08065. Alternatively: Hexadecanoyl-[acp] + NADP+ <=> trans-Hexadec-2-enoyl-[acp] + NADPH + H+ (R04970, EC 1.3.1.10). Catalysed by enoyl-[acyl-carrier protein] reductase I: DEW08_05195, DEW08_11865.

Reaction sequence 2 (genes listed for only part of it):
1. Acetyl-CoA <=> Malonyl-CoA. ATP + Acetyl-CoA + HCO3- <=> ADP + Orthophosphate + Malonyl-CoA (R00742, EC 6.4.1.2). Catalysed by acetyl-CoA carboxylase, biotin carboxylase subunit: accC (DEW08_11145), DEW08_25635; acetyl-CoA carboxylase carboxyl transferase subunit alpha: DEW08_08705; acetyl-CoA carboxylase carboxyl transferase subunit beta: DEW08_07910; acetyl-CoA carboxylase biotin carboxyl carrier protein: accB (DEW08_11140), DEW08_25640.
2. Malonyl-CoA => Malonyl-[acyl-carrier protein]. Malonyl-CoA + Acyl-carrier protein <=> CoA + Malonyl-[acyl-carrier protein] (R01626, EC 2.3.1.39). Catalysed by [acyl-carrier-protein] S-malonyltransferase: fabD (DEW08_13780).
3. From the substrate of step 1: Acetyl-CoA => Acetyl-[acyl-carrier protein]. Reaction R01624. No gene is listed for this step.
4. Acetyl-[acyl-carrier protein] + Malonyl-[acyl-carrier protein] => Acetoacetyl-[acp]. Reaction R04355 (DEW08_08435, fabF), as in step 1 of reaction sequence 1.
  Alternative to steps 3-4: Acetyl-CoA + Malonyl-[acyl-carrier protein] => Acetoacetyl-[acp]. Acetyl-CoA + Malonyl-[acyl-carrier protein] <=> Acetoacetyl-[acp] + CoA + CO2 (R10707, EC 2.3.1.180). Catalysed by 3-oxoacyl-[acyl-carrier-protein] synthase III: DEW08_04310, DEW08_12070, DEW08_29915.

Further reactions:
  Hexadecanoic acid => Palmitoyl-CoA. ATP + Hexadecanoic acid + CoA <=> AMP + Palmitoyl-CoA + Diphosphate (R01280, EC 6.2.1.3). Catalysed by long-chain-fatty-acid---CoA ligase: DEW08_00380, DEW08_02695, DEW08_09280, DEW08_12135.
  Acyl-[acyl-carrier protein] + Malonyl-[acyl-carrier protein] => 3-Oxoacyl-[acyl-carrier protein]. Acyl-[acyl-carrier protein] + Malonyl-[acyl-carrier protein] <=> 3-Oxoacyl-[acyl-carrier protein] + CO2 + Acyl-carrier protein (R02768, EC 2.3.1.179, 2.3.1.41). Catalysed by 3-oxoacyl-[acyl-carrier-protein] synthase I: DEW08_08435; 3-oxoacyl-[acyl-carrier-protein] synthase II: fabF.
  3-Oxoacyl-[acyl-carrier protein] <=> (3R)-3-Hydroxyacyl-[acyl-carrier protein]. (3R)-3-Hydroxyacyl-[acyl-carrier protein] + NADP+ <=> 3-Oxoacyl-[acyl-carrier protein] + NADPH + H+ (R02767, EC 1.1.1.100). Catalysed by 3-oxoacyl-[acyl-carrier protein] reductase: DEW08_00615, DEW08_04315, DEW08_08445, DEW08_12345, DEW08_13775, DEW08_23230, DEW08_25405, DEW08_26325, DEW08_29960.
  (3R)-3-Hydroxyacyl-[acyl-carrier protein] <=> trans-2,3-Dehydroacyl-[acyl-carrier protein]. (3R)-3-Hydroxyacyl-[acyl-carrier protein] <=> trans-2,3-Dehydroacyl-[acyl-carrier protein] + H2O (R10208, EC 4.2.1.59). Catalysed by 3-hydroxyacyl-[acyl-carrier-protein] dehydratase: fabZ.
  trans-2,3-Dehydroacyl-[acyl-carrier protein] <=> Acyl-[acyl-carrier protein]. Acyl-[acyl-carrier protein] + NAD+ <=> trans-2,3-Dehydroacyl-[acyl-carrier protein] + NADH + H+ (R01403, EC 1.3.1.9). Catalysed by enoyl-[acyl-carrier protein] reductase I: DEW08_05195, DEW08_11865; enoyl-[acyl-carrier protein] reductase II: DEW08_08065.
  trans-2,3-Dehydroacyl-[acyl-carrier protein] <=> Acyl-[acyl-carrier protein]. Acyl-[acyl-carrier protein] + NADP+ <=> trans-2,3-Dehydroacyl-[acyl-carrier protein] + NADPH + H+ (R01404, EC 1.3.1.10). Catalysed by enoyl-[acyl-carrier protein] reductase I: DEW08_05195, DEW08_11865.
  Hexadecanoyl-[acp] + Malonyl-[acyl-carrier protein] => 3-Oxostearoyl-[acp]. Hexadecanoyl-[acp] + Malonyl-[acyl-carrier protein] <=> 3-Oxostearoyl-[acp] + Acyl-carrier protein + CO2 (R07762, EC 2.3.1.179, 2.3.1.41). Catalysed by 3-oxoacyl-[acyl-carrier-protein] synthase I: DEW08_08435; 3-oxoacyl-[acyl-carrier-protein] synthase II: fabF.
  3-Oxostearoyl-[acp] <=> (3R)-3-Hydroxyoctadecanoyl-[acyl-carrier protein]. 3-Oxostearoyl-[acp] + NADPH + H+ <=> (3R)-3-Hydroxyoctadecanoyl-[acyl-carrier protein] + NADP+ (R07763, EC 1.1.1.100). Catalysed by 3-oxoacyl-[acyl-carrier protein] reductase: DEW08_00615, DEW08_04315, DEW08_08445, DEW08_12345, DEW08_13775, DEW08_23230, DEW08_25405, DEW08_26325, DEW08_29960.
  (3R)-3-Hydroxyoctadecanoyl-[acyl-carrier protein] <=> (2E)-Octadecenoyl-[acp]. (3R)-3-Hydroxyoctadecanoyl-[acyl-carrier protein] <=> (2E)-Octadecenoyl-[acp] + H2O (R07764, EC 2.3.1.-, 4.2.1.-). Catalysed by 3-hydroxyacyl-[acyl-carrier-protein] dehydratase: fabZ.
  (2E)-Octadecenoyl-[acp] <=> Octadecanoyl-[acyl-carrier protein]. (2E)-Octadecenoyl-[acp] + NADH + H+ <=> Octadecanoyl-[acyl-carrier protein] + NAD+ (R07765, EC 1.3.1.9). Catalysed by enoyl-[acyl-carrier protein] reductase I: DEW08_05195, DEW08_11865; enoyl-[acyl-carrier protein] reductase II: DEW08_08065.
  Long-chain fatty acid => Long-chain acyl-CoA. ATP + Long-chain fatty acid + CoA <=> AMP + Diphosphate + Long-chain acyl-CoA (R00390, EC 6.2.1.3). Catalysed by long-chain-fatty-acid---CoA ligase: DEW08_00380, DEW08_02695, DEW08_09280, DEW08_12135.

Other genes on the map:
  DEW08_04335: hypothetical protein [K02078]
  DEW08_08385: acyl carrier protein [K02078]
  DEW08_08390: acyl carrier protein [K02078]
  DEW08_13770: acyl carrier protein [K02078]

The pathway described above: Fatty acid biosynthesis - Azospirillum thermophilum
KEGG pathway azz00061
Class: Metabolism > Lipid metabolism

Modules complete in this genome:
  beta-Oxidation, acyl-CoA synthesis (M00086)
  Fatty acid biosynthesis, initiation (M00082)
  Fatty acid biosynthesis, elongation (M00083)
